MapMan bin: Protein homeostasis > ubiquitin-proteasome system > 26S proteasome > 19S regulatory particle > ATPase components
Species: Helianthus annuus
Database: MapMan bin assignment (PLAZA 5.0)
Identifier: 19.2.5.2.1
Parent bin: Protein homeostasis > ubiquitin-proteasome system > 26S proteasome > 19S regulatory particle
Child terms with annotated genes: Protein homeostasis > ubiquitin-proteasome system > 26S proteasome > 19S regulatory particle > ATPase components > regulatory component RPT1 (1); Protein homeostasis > ubiquitin-proteasome system > 26S proteasome > 19S regulatory particle > ATPase components > regulatory component RPT2 (2); Protein homeostasis > ubiquitin-proteasome system > 26S proteasome > 19S regulatory particle > ATPase components > regulatory component RPT3 (2); Protein homeostasis > ubiquitin-proteasome system > 26S proteasome > 19S regulatory particle > ATPase components > regulatory component RPT4 (3); Protein homeostasis > ubiquitin-proteasome system > 26S proteasome > 19S regulatory particle > ATPase components > regulatory component RPT5 (2); Protein homeostasis > ubiquitin-proteasome system > 26S proteasome > 19S regulatory particle > ATPase components > regulatory component RPT6 (3)

Protein homeostasis > ubiquitin-proteasome system > 26S proteasome > 19S regulatory particle > ATPase components > regulatory component RPT1 (1):
HanXRQChr10g0311601

Protein homeostasis > ubiquitin-proteasome system > 26S proteasome > 19S regulatory particle > ATPase components > regulatory component RPT2 (2):
HanXRQChr01g0014771, HanXRQChr15g0468451

Protein homeostasis > ubiquitin-proteasome system > 26S proteasome > 19S regulatory particle > ATPase components > regulatory component RPT3 (2):
HanXRQChr06g0182431, HanXRQChr08g0230211

Protein homeostasis > ubiquitin-proteasome system > 26S proteasome > 19S regulatory particle > ATPase components > regulatory component RPT4 (3):
HanXRQChr03g0069341 HanXRQChr12g0374321 HanXRQChr10g0307011

Protein homeostasis > ubiquitin-proteasome system > 26S proteasome > 19S regulatory particle > ATPase components > regulatory component RPT5 (2):
- HanXRQChr03g0068531
- HanXRQChr11g0340011

Protein homeostasis > ubiquitin-proteasome system > 26S proteasome > 19S regulatory particle > ATPase components > regulatory component RPT6 (3):
- HanXRQChr05g0142311
- HanXRQChr10g0316711
- HanXRQChr12g0356501
